Organism: Vitis vinifera

Inferred computationally, by protein orthology, from the curated rice pathway; names of forms and residue numbers follow that pathway's proteins.

Steps in order:

Reaction 1: Binding of RFC
RNA primer:origin duplex:DNA primer + RFC heteropentamer -> RFC heteropentamer:RNA primer:DNA primer:origin duplex
Compartment: nucleoplasm
Where:
  RNA primer:origin duplex:DNA primer = complex of DNA primer, RNA primer:origin duplex:DNA polymerase alpha:primase complex
  RNA primer:origin duplex:DNA polymerase alpha:primase complex = complex of RNA primer, origin of replication, DNA polymerase alpha:primase
  DNA polymerase alpha:primase = complex of Vitvi07g01731, Vitvi01g01559, Vitvi05g00990, Ghost homologue of POLA4
  RFC heteropentamer = complex of Vitvi06g01147, Vitvi18g00240, Vitvi18g00252, Vitvi02g00383, Vitvi08g00160
  RFC heteropentamer:RNA primer:DNA primer:origin duplex = complex of RFC heteropentamer, RNA primer:origin duplex:DNA primer
Follows, from another pathway: Synthesis of 20 nucelotide primer at origin
Followed by: step 2

Reaction 2: Formation of sliding clamp
RFC heteropentamer:RNA primer:DNA primer:origin duplex + PCNA homotrimer + ATP -> ADP + RFC heteropentamer:RNA primer:DNA primer:origin duplex:PCNA homotrimer
Compartment: nucleoplasm
Where:
  PCNA homotrimer = complex of 3 Homologues of PCNA
  Homologues of PCNA = any of Vitvi06g01736, Vitvi06g00576
  RFC heteropentamer:RNA primer:DNA primer:origin duplex:PCNA homotrimer = complex of RFC heteropentamer, RNA primer:origin duplex:DNA primer, PCNA homotrimer
Followed by: step 3

Reaction 3: Dissociation of RFC after sliding clamp formation
RFC heteropentamer:RNA primer:DNA primer:origin duplex:PCNA homotrimer -> RFC heteropentamer + RNA primer:DNA primer:origin duplex:PCNA homotrimer
Compartment: nucleoplasm
Where:
  RNA primer:DNA primer:origin duplex:PCNA homotrimer = complex of RNA primer:origin duplex:DNA primer, PCNA homotrimer
Followed by: step 4

Reaction 4: Formation of Processive complex
RNA primer:DNA primer:origin duplex:PCNA homotrimer + DNA polymerase delta tetramer -> Processive complex
Compartment: nucleoplasm
Where:
  DNA polymerase delta tetramer = complex of Vitvi04g01729, Vitvi08g01737, Ghost homologue of POLD3, Ghost homologue of POLD4
  Processive complex = complex of DNA polymerase delta tetramer, RNA primer:DNA primer:origin duplex:PCNA homotrimer
Leads on, in another pathway, to: Formation of Okazaki fragments

Genes (12): Vitvi01g01559, Vitvi02g00383, Vitvi04g01729, Vitvi05g00990, Vitvi06g00576, Vitvi06g01147, Vitvi06g01736, Vitvi07g01731, Vitvi08g00160, Vitvi08g01737, Vitvi18g00240, Vitvi18g00252

Pathway: Leading strand synthesis
Plant Reactome R-VVN-9675815

Part of: DNA strand Elongation